# Solute transport > carrier-mediated transport > anion channel / anion:proton antiporter (CLC)

Organism: Magnolia biondii
Source: MapMan bin assignment (PLAZA 5.0)

Genes assigned to this bin (10):
MBI07_g46614_MAGBIO, MBI06_g32158_MAGBIO, MBI15_g36002_MAGBIO, MBI04_g17678_MAGBIO, MBI03_g20873_MAGBIO, MBI07_g15325_MAGBIO, MBI04_g33422_MAGBIO, MBI16_g30317_MAGBIO, MBI14_g16401_MAGBIO, MBI14_g10257_MAGBIO

Identifier: 24.2.15
Parent bin: Solute transport > carrier-mediated transport
